Pathway: Flagellar assembly - Cardinium endosymbiont cEper1 of Encarsia pergandiella
KEGG pathway che02040
Organism: Cardinium endosymbiont cEper1 of Encarsia pergandiella (Prokaryotes > Bacteria > Bacteroidota > Cardinium)
Derived from the reference map by orthology, which does not show that the pathway is active here.
Class: Cellular Processes > Cell motility

Genes
* sigA (CAHE_0111): RNA polymerase sigma factor rpoD [K03086]
* rpoN (CAHE_0030): RNA polymerase sigma-54 factor [K03092]
